Organism: Arabidopsis thaliana
Source: MapMan bin assignment (MapMan store resource 532)

Genes assigned to this bin (2):
- AT1G09300 (Metallopeptidase M24 family protein)
- AT4G29490 (Metallopeptidase M24 family protein)

MapMan bin: Protein modification > targeting peptide maturation > mitochondrion > preprotein processing peptidase (ICP55)
Identifier: 18.11.2.3
Parent bin: Protein modification > targeting peptide maturation > mitochondrion
